One subsystem of Path2Models BMID000000141642, a genome-scale metabolic model of Naegleria gruberi strain NEG-M: 4 reactions and 2 genes.
The model assigns no subsystems; reactions are grouped by the KEGG pathway of their KEGG reaction, so a group may be only a fragment of its pathway. Arrows are two-way because the pipeline did not curate directions.

- 2 5'-deoxyadenosine + 2 L-methionine zwitterion + a [lipoyl-carrier protein] N6-lipoyl-L-lysine <-> 2 S-adenosyl-L-methionine + Protein N6-(octanoyl)lysine + 2 a sulfur acceptor in the intracellular. protein N6-(octanoyl)lysine:sulfur sulfurtransferase (EC 2.8.1.8), encoded by NAEGRDRAFT_31291.
- apoprotein + octanoyl-[acyl-carrier protein] <-> Protein N6-(octanoyl)lysine + holo-[acyl-carrier protein] in the intracellular. octanoyl-[acp]:protein N6-octanoyltransferase (EC 2.3.1.181), encoded by NAEGRDRAFT_55158.
- holo-[acyl-carrier protein] + a [lipoyl-carrier protein] N6-lipoyl-L-lysine <-> Lipoyl-[acp] + apoprotein in the intracellular. lipoyl-[acp]:protein N6-lipoyltransferase (EC 2.3.1.181), encoded by NAEGRDRAFT_55158.
- 2 5'-deoxyadenosine + 2 L-methionine zwitterion + Lipoyl-[acp] <-> 2 S-adenosyl-L-methionine + 2 a sulfur acceptor + octanoyl-[acyl-carrier protein] in the intracellular. octanoyl-[acp]:sulfur sulfurtransferase (EC 2.8.1.8), encoded by NAEGRDRAFT_31291.

Subsystem: Lipoic acid metabolism